Organism: Vibrio tapetis subsp. tapetis. Proteins placed by automatic annotation (unreviewed entries).

Sub-pathway: phenylpyruvate from prephenate
Step 1 of 1: prephenate dehydratase (EC 4.2.1.51); chorismate mutase (EC 5.4.99.5). Genes: pheA (VTAP4600_A2538, A0A2N8ZF28)
  prephenate + H(+) = 3-phenylpyruvate + CO2 + H2O [RHEA:21648]
  chorismate = prephenate [RHEA:13897]

Pathway: L-phenylalanine biosynthesis (amino-acid biosynthesis) in Vibrio tapetis subsp. tapetis.
